3',5'-cyclic di-GMP biosynthesis in Gibbsiella quercinecans

Class: Purine metabolism. Proteins placed by automatic annotation (unreviewed entries).

Member: diguanylate cyclase (EC 2.7.7.65). Genes: AWC35_07235 (A0A250AYY7)
  2 GTP = 3',3'-c-di-GMP + 2 diphosphate [RHEA:24898]
